# Carbon fixation in photosynthetic organisms - Sphingobium yanoikuyae
KEGG pathway sya00710
Organism: Sphingobium yanoikuyae (Prokaryotes > Bacteria > Alphaproteobacteria > Sphingobium)
Derived from the reference map by orthology, which does not show that the pathway is active here.
Class: Metabolism > Energy metabolism

[CAM (Crassulacean acid metabolism), dark (module M00168, complete in this genome)]
Step 1: Phosphoenolpyruvate + CO2 => Oxaloacetate. Orthophosphate + Oxaloacetate <=> H2O + Phosphoenolpyruvate + CO2 (R00345, EC 4.1.1.31). Catalysed by phosphoenolpyruvate carboxylase: A6768_11120, A6768_18430.
Step 2: Oxaloacetate => (S)-Malate. (S)-Malate + NAD+ <=> Oxaloacetate + NADH + H+ (R00342, EC 1.1.1.37). Catalysed by malate dehydrogenase: mdh (A6768_02450).

[CAM (Crassulacean acid metabolism), light (module M00169, complete in this genome)]
Step 1: (S)-Malate <=> Pyruvate + CO2. (S)-Malate + NADP+ <=> Pyruvate + CO2 + NADPH + H+ (R00216, EC 1.1.1.40). Catalysed by malate dehydrogenase (oxaloacetate-decarboxylating)(NADP+): A6768_13705, A6768_21350.
Step 2: Pyruvate => Phosphoenolpyruvate. ATP + Pyruvate + Orthophosphate <=> AMP + Phosphoenolpyruvate + Diphosphate (R00206, EC 2.7.9.1). Catalysed by pyruvate, orthophosphate dikinase: A6768_09285.

[Reductive pentose phosphate cycle (Calvin cycle) (module M00165, partly present)]
Step 1: CO2 + D-Ribulose 1,5-bisphosphate => 3-Phospho-D-glycerate. Reaction R00024. No gene is listed for this step.
Step 2: 3-Phospho-D-glycerate => 3-Phospho-D-glyceroyl phosphate. ATP + 3-Phospho-D-glycerate <=> ADP + 3-Phospho-D-glyceroyl phosphate (R01512, EC 2.7.2.3). Catalysed by phosphoglycerate kinase: pgk (A6768_03655).
Step 3: 3-Phospho-D-glyceroyl phosphate => D-Glyceraldehyde 3-phosphate. D-Glyceraldehyde 3-phosphate + Orthophosphate + NAD+ <=> 3-Phospho-D-glyceroyl phosphate + NADH + H+ (R01061, EC 1.2.1.12). Catalysed by glyceraldehyde 3-phosphate dehydrogenase (phosphorylating): gap (A6768_03650).
Step 4: D-Glyceraldehyde 3-phosphate <=> Glycerone phosphate (R01015, EC 5.3.1.1). Catalysed by triosephosphate isomerase (TIM): A6768_02840.
Step 5: D-Glyceraldehyde 3-phosphate + Glycerone phosphate => D-Fructose 1,6-bisphosphate. D-Fructose 1,6-bisphosphate <=> Glycerone phosphate + D-Glyceraldehyde 3-phosphate (R01068, EC 4.1.2.13). Catalysed by fructose-bisphosphate aldolase, class I: A6768_03670.
Step 6: D-Fructose 1,6-bisphosphate => D-Fructose 6-phosphate. D-Fructose 1,6-bisphosphate + H2O <=> D-Fructose 6-phosphate + Orthophosphate (R00762, EC 3.1.3.11). Catalysed by fructose-1,6-bisphosphatase I: A6768_11185; fructose-1,6-bisphosphatase II / sedoheptulose-1,7-bisphosphatase: glpX (A6768_24395).
Step 7: D-Fructose 6-phosphate + D-Glyceraldehyde 3-phosphate <=> D-Erythrose 4-phosphate + D-Xylulose 5-phosphate (R01067, EC 2.2.1.1). Catalysed by transketolase: tkt (A6768_03645), A6768_20295, A6768_20300.
Step 8: D-Erythrose 4-phosphate + Glycerone phosphate => Sedoheptulose 1,7-bisphosphate. Sedoheptulose 1,7-bisphosphate <=> Glycerone phosphate + D-Erythrose 4-phosphate (R01829, EC 4.1.2.13). Catalysed by fructose-bisphosphate aldolase, class I: A6768_03670.
Step 9: From the product of step 7: D-Erythrose 4-phosphate + D-Fructose 6-phosphate => Sedoheptulose 7-phosphate + D-Glyceraldehyde 3-phosphate. Sedoheptulose 7-phosphate + D-Glyceraldehyde 3-phosphate <=> D-Erythrose 4-phosphate + D-Fructose 6-phosphate (R08575, EC 2.2.1.2). Catalysed by transaldolase: fsa (A6768_01335).
Step 10: From the product of step 8: Sedoheptulose 1,7-bisphosphate => Sedoheptulose 7-phosphate. Sedoheptulose 1,7-bisphosphate + H2O <=> Sedoheptulose 7-phosphate + Orthophosphate (R01845, EC 3.1.3.11, 3.1.3.37). Catalysed by fructose-1,6-bisphosphatase II / sedoheptulose-1,7-bisphosphatase: glpX.
Step 11: Sedoheptulose 7-phosphate + D-Glyceraldehyde 3-phosphate <=> D-Ribose 5-phosphate + D-Xylulose 5-phosphate (R01641, EC 2.2.1.1). Catalysed by transketolase: tkt, A6768_20295, A6768_20300.
Step 12: D-Ribose 5-phosphate <=> D-Ribulose 5-phosphate (R01056, EC 5.3.1.6). Catalysed by ribose 5-phosphate isomerase B: rpiB (A6768_04305).
Step 13: From the product of step 11: D-Xylulose 5-phosphate => D-Ribulose 5-phosphate. D-Ribulose 5-phosphate <=> D-Xylulose 5-phosphate (R01529, EC 5.1.3.1). Catalysed by ribulose-phosphate 3-epimerase: A6768_19685.
Step 14: D-Ribulose 5-phosphate => D-Ribulose 1,5-bisphosphate. Reaction R01523. No gene is listed for this step.

[Further reactions]
* Oxaloacetate => Phosphoenolpyruvate. ATP + Oxaloacetate <=> ADP + Phosphoenolpyruvate + CO2 (R00341, EC 4.1.1.49). Catalysed by phosphoenolpyruvate carboxykinase (ATP): A6768_15600.

[Modules complete in this genome]
* CAM (Crassulacean acid metabolism), dark (M00168)
* CAM (Crassulacean acid metabolism), light (M00169)
